One subsystem of EMBL GEMs Nocardioides dokdonensis FR1436, a genome-scale metabolic model of Nocardioides dokdonensis FR1436: 5 reactions and 4 genes.
The model file names no subsystems; reactions are grouped by the subsystem or pathway that their identifiers have in BiGG, VMH, KEGG or MetaCyc, so a group may be only a fragment of its pathway.

1. Acetyl CoA C acyltransferase  decanoyl CoA, EC 2.3.1.16
   Acetyl-CoA + Decanoyl CoA ⇌ 3-Oxododecanoyl-CoA + CoA  (cytosol)
   Genes: WP_068109748.1

2. Acetyl CoA C acyltransferase  dodecanoyl CoA
   Acetyl-CoA + Dodecanoyl CoA n C120CoA ⇌ 3-Oxotetradecanoyl-CoA + CoA  (cytosol)
   Genes: WP_068109748.1

3. Acyl CoA dehydrogenase  2 methylbutnoyl CoA, EC 1.3.99.2
   O2 + 2 2-Methylbutanoyl-CoA → 2 H2O + 2 Trans-2-Methylbut-2-enoyl-CoA  (cytosol)
   Genes: WP_068106186.1 or WP_084526977.1

4. Acyl CoA dehydrogenase  decanoyl CoA, EC 1.1.1, 1.3.99.3
   NAD+ + Decanoyl CoA ⇌ Trans-Dec-2-enoyl-CoA + H+ + NADH  (cytosol)
   Genes: WP_068107791.1

5. Acyl CoA dehydrogenase  dodecanoyl CoA
   NAD+ + Dodecanoyl CoA n C120CoA ⇌ H+ + NADH + Trans Dodec 2 enoyl CoA  (cytosol)
   Genes: WP_068107791.1

Subsystem: Lipids